Pathway: Base excision repair - Peromyscus leucopus (white-footed mouse)
KEGG pathway pleu03410
Organism: Peromyscus leucopus (white-footed mouse) (Eukaryotes > Animals > Mammals > Rodents)
Projected from a reference pathway through KEGG orthologs, so not all of it need apply to this organism.
Class: Genetic Information Processing > Replication and repair

[Genes]
- Pole (114682909): DNA polymerase epsilon catalytic subunit A [K02324; EC 2.7.7.7]
- Pole2 (114684329): DNA polymerase epsilon subunit 2 isoform X1 [K02325; EC 2.7.7.7]
- Pole3 (114683720): DNA polymerase epsilon subunit 3 [K02326; EC 2.7.7.7]
- Pold1 (114684355): DNA polymerase delta catalytic subunit isoform X2 [K02327; EC 2.7.7.7]
- Pold2 (114693982): DNA polymerase delta subunit 2 [K02328]
- Polb (114705742): DNA polymerase beta [K02330; EC 2.7.7.7, 4.2.99.-]
- Polg (114696167): DNA polymerase subunit gamma-1 [K02332; EC 2.7.7.7]
- Polg2 (114690424): DNA polymerase subunit gamma-2, mitochondrial [K02333]
- Pold3 (114698711): LOW QUALITY PROTEIN: DNA polymerase delta subunit 3 [K03504]
- Pold4 (114686004): DNA polymerase delta subunit 4 [K03505]
- Pole4 (114694431): DNA polymerase epsilon subunit 4 [K03506; EC 2.7.7.7]
- Poll (114708142): DNA polymerase lambda [K03512; EC 2.7.7.7, 4.2.99.-]
- Mutyh (114707106): adenine DNA glycosylase isoform X2 [K03575; EC 3.2.2.31]
- Ung (114686977): LOW QUALITY PROTEIN: uracil-DNA glycosylase [K03648; EC 3.2.2.27]
- 114706234: LOW QUALITY PROTEIN: uracil-DNA glycosylase-like [K03648; EC 3.2.2.27]
- Mpg (114709474): DNA-3-methyladenine glycosylase [K03652; EC 3.2.2.21]
- Ogg1 (114689601): N-glycosylase/DNA lyase isoform X1 [K03660; EC 3.2.2.-, 4.2.99.18]
- Fen1 (114703462): flap endonuclease 1 [K04799; EC 3.1.-.-]
- Pcna (114699526): proliferating cell nuclear antigen [K04802]
- Parg (114699357): poly(ADP-ribose) glycohydrolase [K07759; EC 3.2.1.143]
- Pnkp (114684339): bifunctional polynucleotide phosphatase/kinase isoform X1 [K08073; EC 3.1.3.32, 2.7.1.78]
- 114690311: endonuclease 8-like 1 isoform X1 [K10567; EC 3.2.2.-, 4.2.99.18]
- 114690376: endonuclease 8-like 1 [K10567; EC 3.2.2.-, 4.2.99.18]
- 114693803: LOW QUALITY PROTEIN: endonuclease 8-like 2 [K10568; EC 3.2.2.-, 4.2.99.18]
- Neil2 (114703335): LOW QUALITY PROTEIN: endonuclease 8-like 2 [K10568; EC 3.2.2.-, 4.2.99.18]
- Neil3 (114699823): endonuclease 8-like 3 isoform X1 [K10569; EC 3.2.2.-, 4.2.99.18]
- 114689303: LOW QUALITY PROTEIN: DNA ligase 1-like [K10747; EC 6.5.1.1, 6.5.1.6, 6.5.1.7]
- Lig1 (114703897): DNA ligase 1 isoform X2 [K10747; EC 6.5.1.1, 6.5.1.6, 6.5.1.7]
- Rfc1 (114702015): replication factor C subunit 1 isoform X1 [K10754]
- Rfc2 (114693648): replication factor C subunit 2 isoform X2 [K10755]
- Rfc4 (114697111): replication factor C subunit 4 isoform X1 [K10755]
- Rfc3 (114681474): LOW QUALITY PROTEIN: replication factor C subunit 3 [K10756]
- Rfc5 (114699654): replication factor C subunit 5 [K10756]
- Apex1 (114696011): DNA-(apurinic or apyrimidinic site) endonuclease [K10771; EC 3.1.11.2]
- Nthl1 (114680762): endonuclease III-like protein 1 [K10773; EC 3.2.2.-, 4.2.99.18]
- Lig3 (114691556): DNA ligase 3 isoform X3 [K10776; EC 6.5.1.1]
- Parp4 (114683791): protein mono-ADP-ribosyltransferase PARP4 [K10798; EC 2.4.2.-]
- Parp2 (114696016): poly [ADP-ribose] polymerase 2 [K10798, K28005; EC 2.4.2.-, 2.4.2.30]
- Parp3 (114710984): protein mono-ADP-ribosyltransferase PARP3 [K10798; EC 2.4.2.-]
- Smug1 (114696609): single-strand selective monofunctional uracil DNA glycosylase isoform X1 [K10800; EC 3.2.2.-]
- Mbd4 (114689643): methyl-CpG-binding domain protein 4 isoform X1 [K10801; EC 3.2.2.-]
- 114691719: high mobility group protein B1-like [K10802]
- 114694848: high mobility group protein B1-like [K10802]
- Hmgb1 (114699146): high mobility group protein B1 [K10802]
- 114702483: high mobility group protein B1-like [K10802]
- Xrcc1 (114709839): DNA repair protein XRCC1 [K10803]
- Tdp1 (114705014): tyrosyl-DNA phosphodiesterase 1 [K10862; EC 3.1.4.-]
- Aptx (114703261): aprataxin isoform X1 [K10863; EC 3.6.1.70, 3.6.1.71, 3.6.1.72]
- Adprs (114704275): poly(ADP-ribose) glycohydrolase ARH3 [K11687; EC 3.2.1.143]
- 114686948: LOW QUALITY PROTEIN: G/T mismatch-specific thymine DNA glycosylase-like [K20813; EC 3.2.2.29]
- Tdg (114700613): G/T mismatch-specific thymine DNA glycosylase isoform X1 [K20813; EC 3.2.2.29]
- Parp1 (114690631): poly [ADP-ribose] polymerase 1 [K24070; EC 2.4.2.30]
